Pathway: Nitrogen metabolism - Propionibacterium freudenreichii subsp. shermanii CIRM-BIA1
KEGG pathway pfr00910
Organism: Propionibacterium freudenreichii subsp. shermanii CIRM-BIA1 (Prokaryotes > Bacteria > Actinomycetota > Propionibacterium)
Genes are placed on KEGG's reference pathway by orthology. The organism may not use every step.
Class: Metabolism > Energy metabolism

The biological process of the nitrogen cycle is a complex interplay among different microorganisms catalyzing different reactions, where nitrogen is found in various oxidation states ranging from +5 in nitrate to -3 in ammonia. The core nitrogen cycle involves four reduction pathways and two oxidation pathways. Nitrogen fixation is the process of reducing atmospheric molecular nitrogen to ammonia, a biologically useful reduced form incorporated into amino acids and other vital compounds. The ability of fixing atmospheric nitrogen by the nitrogenase enzyme complex is present in restricted prokaryotes (diazotrophs). The other reduction pathways are assimilatory nitrate reduction and dissimilatory nitrate reduction both for conversion to ammonia, and denitrification. Denitrification is a respiration in which nitrate or nitrite is reduced as a terminal electron acceptor under low oxygen or anoxic conditions, producing gaseous nitrogen compounds (N2, NO and N2O) to the atmosphere. The two oxidation pathways are nitrification and anaerobic ammonium oxidation (anammox). Nitrification is the oxidation of ammonia (NH3) with oxygen into nitrite followed by the oxidation of nitrite into nitrate. The first step is performed by ammonia-oxidizing microorganisms (e.g., Nitrosomonas and Nitrosococcus) and the second step by nitrite-oxidizing microorganisms (e.g., Nitrobacter). Anammox is a biochemical process of oxidizing ammonium (NH4+) into dinitrogen gas (N2) using nitrite as an electron acceptor. It occurs in the anammoxosome, a membrane bound compartment inside the cytoplasm, of anammox bacteria (e.g., Planctomycetes).

Reactions
  Nitrite => Nitric oxide. Nitric oxide + H2O + Ferricytochrome c <=> Nitrite + Ferrocytochrome c + H+ (R00783, EC 1.7.2.1). Catalysed by nitrite reductase (NO-forming): aniA (PFREUD_03790).
  Nitrite => Nitric oxide. Nitric oxide + H2O + Oxidized azurin <=> Nitrite + Reduced azurin + H+ (R00785, EC 1.7.2.1). Catalysed by nitrite reductase (NO-forming): aniA.
  Nitric oxide => Nitrous oxide. 2 Nitric oxide + 2 Ferrocytochrome c + 2 H+ <=> Nitrous oxide + 2 Ferricytochrome c + H2O (R00294, EC 1.7.2.5). Catalysed by nitric oxide reductase subunit B: norB (PFREUD_00980).
  Ammonia => L-Glutamine. ATP + L-Glutamate + Ammonia <=> ADP + Orthophosphate + L-Glutamine (R00253, EC 6.3.1.2). Catalysed by glutamine synthetase: PFREUD_15970, glnA (PFREUD_16030).
  L-Glutamate <=> Ammonia. L-Glutamate + NADP+ + H2O <=> 2-Oxoglutarate + Ammonia + NADPH + H+ (R00248, EC 1.4.1.13, 1.4.1.4). Catalysed by glutamate dehydrogenase (NADP+): gdh (PFREUD_17610); glutamate synthase (NADPH) large chain: gltB (PFREUD_11860); glutamate synthase (NADPH) small chain: gltD (PFREUD_11850).
  L-Glutamine => L-Glutamate. 2 L-Glutamate + NADP+ <=> L-Glutamine + 2-Oxoglutarate + NADPH + H+ (R00114, EC 1.4.1.13). Catalysed by glutamate synthase (NADPH) large chain: gltB; glutamate synthase (NADPH) small chain: gltD.
